Organism: Pyxidicoccus fallax. Proteins placed by automatic annotation (unreviewed entries).

Other members. Genes: HG543_30370 (A0A848LN94)

Pathway: poly-(R)-3-hydroxybutanoate biosynthesis (biopolymer metabolism) in Pyxidicoccus fallax.
